Pathway: mRNA surveillance pathway - Infirmifilum lucidum
KEGG pathway thel03015
Organism: Infirmifilum lucidum (Prokaryotes > Archaea > Thermoproteota > Infirmifilum)
Derived from the reference map by orthology, which does not show that the pathway is active here.
Only part of this genome's gene assignments is listed here.
Class: Genetic Information Processing > Translation

## Genes
  prf1 (IG193_05120): peptide chain release factor subunit 1 [K03265]
